Thiamine biosynthesis in Opitutus terrae PB90-1

Genome GCF_000019965.1 (Verrucomicrobiota); 1 of 11 orthologous groups present.

- ThiL, Thiamine monophosphate kinase (COG0611; EC 2.7.4.16): OTER_RS12710 (WP_012375326.1, 309 aa)
Not found in this genome: ThiC (COG0422), ThiD (COG0351), ThiS (COG2104), ThiE (COG0352), ThiI (COG0301), ThiG (COG2022), ThiH (COG1060), ThiM (COG2145), ThiN (COG1564), ThiR (COG1992)
